EMBL GEMs Atopostipes suicloacalis DSM 15692: Alanine and Aspartate Metabolism
Organism: Atopostipes suicloacalis DSM 15692
5 reactions and 4 genes.
The model file names no subsystems; reactions are grouped by the subsystem or pathway that their identifiers have in BiGG, VMH, KEGG or MetaCyc, so a group may be only a fragment of its pathway.

1. Alanine racemase (ALAR), EC 5.1.1.1
   L-Alanine <-> D-Alanine  (cytosol)
   Genes: WP_073297920.1

2. L-alanine transaminase (ALATA_L), EC 2.6.1.2
   2-Oxoglutarate + L-Alanine <-> L-Glutamate + Pyruvate  (cytosol)
   Genes: WP_084136830.1

3. Aspartate transaminase (ASPTA), EC 2.6.1.1
   2-Oxoglutarate + L-Aspartate <-> L-Glutamate + Oxaloacetate  (cytosol)
   Genes: WP_073294855.1

4. Aspartate semialdehyde dehydrogenase  irreversible (ASADi), EC 1.2.1.11
   4-Phospho-L-aspartate + H+ + Nicotinamide adenine dinucleotide phosphate - reduced -> L-Aspartate 4-semialdehyde + Nicotinamide adenine dinucleotide phosphate + Phosphate  (cytosol)

5. L-asparaginase (ASNN), EC 3.5.1.38
   L-Asparagine + H2O -> L-Aspartate + Ammonium  (cytosol)
   Genes: WP_073297816.1

Genes: WP_073297920.1, WP_084136830.1, WP_073297816.1, WP_073294855.1